Clusters of the STRING functional association network
Organism: Ixodes scapularis

Mixed, incl. Glycosyl hydrolases family 31 , and Glucosidase II beta subunit-like: B7P4C7_IXOSC, B7P5Q2_IXOSC, B7P614_IXOSC, B7P866_IXOSC, B7PA50_IXOSC, B7PHV2_IXOSC, B7PIM7_IXOSC, B7PJA9_IXOSC, B7PL69_IXOSC, B7PLS2_IXOSC, B7PW56_IXOSC, B7PWW4_IXOSC, B7Q511_IXOSC, B7Q512_IXOSC, B7Q5H2_IXOSC, B7Q730_IXOSC, B7QAL4_IXOSC, B7QBM0_IXOSC, B7QC66_IXOSC, B7QCA7_IXOSC, B7QDZ4_IXOSC, B7QIV4_IXOSC, B7QJY3_IXOSC, B7QLE3_IXOSC
Glycosyl hydrolases family 31 , and Glucosidase II beta subunit-like: B7P4C7_IXOSC, B7P614_IXOSC, B7P866_IXOSC, B7PA50_IXOSC, B7PJA9_IXOSC, B7PL69_IXOSC, B7PLS2_IXOSC, B7PW56_IXOSC, B7Q511_IXOSC, B7Q512_IXOSC, B7QAL4_IXOSC, B7QBM0_IXOSC, B7QC66_IXOSC, B7QCA7_IXOSC, B7QDZ4_IXOSC, B7QIV4_IXOSC, B7QJY3_IXOSC, B7QLE3_IXOSC
Glycosyl hydrolases family 31 , and Glucosidase II beta subunit-like: B7P4C7_IXOSC, B7P614_IXOSC, B7P866_IXOSC, B7PL69_IXOSC, B7PW56_IXOSC, B7Q511_IXOSC, B7Q512_IXOSC, B7QAL4_IXOSC, B7QBM0_IXOSC, B7QC66_IXOSC, B7QCA7_IXOSC, B7QDZ4_IXOSC, B7QLE3_IXOSC
Glucosidase II complex, and Galactose mutarotase-like: B7P866_IXOSC, B7PL69_IXOSC, B7Q511_IXOSC, B7Q512_IXOSC, B7QCA7_IXOSC, B7QLE3_IXOSC
tRNA methyltransferase complex, and RNA (guanine-N7)-methylation: B7P1S7_IXOSC, B7P5Y5_IXOSC, B7PYV5_IXOSC, B7PZ43_IXOSC, B7QAJ7_IXOSC
Mixed, incl. Oligosaccharide catabolic process, and Cytosolic endo-beta-N-acetylglucosaminidase: B7P352_IXOSC, B7P4V2_IXOSC, B7P822_IXOSC, B7P987_IXOSC, B7PPR9_IXOSC, B7PR44_IXOSC, B7PSA9_IXOSC, B7PSB1_IXOSC, B7PT52_IXOSC, B7QAB3_IXOSC, B7QAB4_IXOSC
Oligosaccharide catabolic process, and Cytosolic endo-beta-N-acetylglucosaminidase: B7P352_IXOSC, B7P822_IXOSC, B7PR44_IXOSC, B7QAB3_IXOSC, B7QAB4_IXOSC
Amino acid transport across the plasma membrane, and Fibrinogen beta and gamma chains, C-terminal globular domain: B7P272_IXOSC, B7P3N2_IXOSC, B7P7D1_IXOSC, B7P9E1_IXOSC, B7PBP4_IXOSC, B7PD85_IXOSC, B7PDL2_IXOSC, B7PFR0_IXOSC, B7PIB5_IXOSC, B7PIB9_IXOSC, B7PIC2_IXOSC, B7PK35_IXOSC, B7PMF5_IXOSC, B7PNH4_IXOSC, B7PNH6_IXOSC, B7PPC0_IXOSC, B7PPC1_IXOSC, B7PPC2_IXOSC, B7PPI7_IXOSC, B7PSG1_IXOSC, B7PSQ0_IXOSC, B7PUT3_IXOSC, B7PWT1_IXOSC, B7PWW1_IXOSC, B7PX55_IXOSC, B7Q292_IXOSC, B7Q3C4_IXOSC, B7Q698_IXOSC, B7Q8B5_IXOSC, B7QB44_IXOSC, B7QB46_IXOSC, B7QD16_IXOSC, B7QEG6_IXOSC, B7QFJ5_IXOSC, B7QFJ6_IXOSC, B7QHT3_IXOSC, B7QKN6_IXOSC, B7QM94_IXOSC, B7QME9_IXOSC, B7QMW2_IXOSC
Amino acid transport across the plasma membrane: B7P272_IXOSC, B7P3N2_IXOSC, B7P7D1_IXOSC, B7PBP4_IXOSC, B7PD85_IXOSC, B7PFR0_IXOSC, B7PIB5_IXOSC, B7PIB9_IXOSC, B7PK35_IXOSC, B7PMF5_IXOSC, B7PNH4_IXOSC, B7PNH6_IXOSC, B7PPC0_IXOSC, B7PPC1_IXOSC, B7PPC2_IXOSC, B7PPI7_IXOSC, B7PSQ0_IXOSC, B7PUT3_IXOSC, B7PWT1_IXOSC, B7PWW1_IXOSC, B7PX55_IXOSC, B7Q3C4_IXOSC, B7Q698_IXOSC, B7Q8B5_IXOSC, B7QB44_IXOSC, B7QB46_IXOSC, B7QD16_IXOSC, B7QEG6_IXOSC, B7QFJ5_IXOSC, B7QFJ6_IXOSC, B7QHT3_IXOSC, B7QM94_IXOSC, B7QME9_IXOSC
Amino acid/polyamine transporter I, and Maltose metabolic process: B7P272_IXOSC, B7P7D1_IXOSC, B7PBP4_IXOSC, B7PFR0_IXOSC, B7PIB9_IXOSC, B7PK35_IXOSC, B7PMF5_IXOSC, B7PNH4_IXOSC, B7PNH6_IXOSC, B7PPC0_IXOSC, B7PPC1_IXOSC, B7PPC2_IXOSC, B7PPI7_IXOSC, B7PWT1_IXOSC, B7PWW1_IXOSC, B7PX55_IXOSC, B7Q3C4_IXOSC, B7Q698_IXOSC, B7QB44_IXOSC, B7QB46_IXOSC, B7QD16_IXOSC, B7QFJ5_IXOSC, B7QFJ6_IXOSC, B7QM94_IXOSC, B7QME9_IXOSC
Amino acid/polyamine transporter I, and Maltose metabolic process: B7P7D1_IXOSC, B7PFR0_IXOSC, B7PK35_IXOSC, B7PMF5_IXOSC, B7PPC2_IXOSC, B7PWT1_IXOSC, B7PWW1_IXOSC, B7Q698_IXOSC, B7QB44_IXOSC, B7QB46_IXOSC, B7QFJ5_IXOSC, B7QM94_IXOSC
Amino acid permease, and Maltose metabolic process: B7P7D1_IXOSC, B7PFR0_IXOSC, B7PMF5_IXOSC, B7PWT1_IXOSC, B7QFJ5_IXOSC
Amino acid/polyamine transporter I: B7PK35_IXOSC, B7PPC2_IXOSC, B7PWW1_IXOSC, B7QB44_IXOSC, B7QB46_IXOSC
C-terminus of AA_permease, and Amino acid/polyamine transporter I: B7P272_IXOSC, B7PBP4_IXOSC, B7PIB9_IXOSC, B7PNH4_IXOSC, B7PNH6_IXOSC, B7PPC0_IXOSC, B7PPC1_IXOSC, B7PPI7_IXOSC, B7PX55_IXOSC, B7QD16_IXOSC, B7QME9_IXOSC
C-terminus of AA_permease, and Amino acid permease: B7P272_IXOSC, B7PBP4_IXOSC, B7PIB9_IXOSC, B7QD16_IXOSC, B7QME9_IXOSC
Fibrinogen beta and gamma chains, C-terminal globular domain, and Peptidyl-tyrosine phosphorylation: B7PDL2_IXOSC, B7PIC2_IXOSC, B7PSG1_IXOSC, B7Q292_IXOSC, B7QMW2_IXOSC
Catalytic activity, acting on a glycoprotein, and Protein O-linked glycosylation: B7P0U3_IXOSC, B7P396_IXOSC, B7P3A0_IXOSC, B7P3T9_IXOSC, B7P570_IXOSC, B7P5D1_IXOSC, B7P5I7_IXOSC, B7P7M1_IXOSC, B7P9J4_IXOSC, B7P9J5_IXOSC, B7P9U3_IXOSC, B7PBV4_IXOSC, B7PCG4_IXOSC, B7PCI7_IXOSC, B7PCS0_IXOSC, B7PE32_IXOSC, B7PF17_IXOSC, B7PF60_IXOSC, B7PH85_IXOSC, B7PHJ6_IXOSC, B7PHJ7_IXOSC, B7PIS7_IXOSC, B7PK49_IXOSC, B7PLS1_IXOSC, B7PMQ4_IXOSC, B7PN62_IXOSC, B7PPW1_IXOSC, B7PUZ6_IXOSC, B7PXV0_IXOSC, B7PZ28_IXOSC, B7PZ37_IXOSC, B7Q087_IXOSC, B7Q1H0_IXOSC, B7Q250_IXOSC, B7Q2B4_IXOSC, B7Q417_IXOSC, B7Q4N0_IXOSC, B7Q4Z9_IXOSC, B7Q656_IXOSC, B7QA35_IXOSC, B7QA71_IXOSC, B7QB86_IXOSC, B7QCK7_IXOSC, B7QCL8_IXOSC, B7QD86_IXOSC, B7QDL3_IXOSC, B7QE90_IXOSC, B7QFX8_IXOSC, B7QI47_IXOSC, B7QJP5_IXOSC, B7QK46_IXOSC, B7QKD1_IXOSC, B7QKW4_IXOSC, B7QMI1_IXOSC, B7QN29_IXOSC, B7QNG3_IXOSC
Mixed, incl. Mannose type O-glycan biosynthesis, and peptide-O-fucosyltransferase activity: B7P0U3_IXOSC, B7P3T9_IXOSC, B7P570_IXOSC, B7P5D1_IXOSC, B7P5I7_IXOSC, B7P7M1_IXOSC, B7P9J4_IXOSC, B7P9J5_IXOSC, B7P9U3_IXOSC, B7PCS0_IXOSC, B7PH85_IXOSC, B7PHJ6_IXOSC, B7PHJ7_IXOSC, B7PN62_IXOSC, B7PPW1_IXOSC, B7PUZ6_IXOSC, B7PXV0_IXOSC, B7PZ28_IXOSC, B7Q087_IXOSC, B7Q417_IXOSC, B7Q4N0_IXOSC, B7Q4Z9_IXOSC, B7QA71_IXOSC, B7QCK7_IXOSC, B7QDL3_IXOSC, B7QE90_IXOSC, B7QFX8_IXOSC, B7QK46_IXOSC, B7QKD1_IXOSC, B7QMI1_IXOSC, B7QNG3_IXOSC
Mannose type O-glycan biosynthesis, and peptide-O-fucosyltransferase activity: B7P3T9_IXOSC, B7P570_IXOSC, B7P5D1_IXOSC, B7P5I7_IXOSC, B7P7M1_IXOSC, B7P9J4_IXOSC, B7P9J5_IXOSC, B7PCS0_IXOSC, B7PH85_IXOSC, B7PHJ6_IXOSC, B7PHJ7_IXOSC, B7PUZ6_IXOSC, B7PXV0_IXOSC, B7PZ28_IXOSC, B7Q417_IXOSC, B7Q4Z9_IXOSC, B7QA71_IXOSC, B7QCK7_IXOSC, B7QE90_IXOSC, B7QFX8_IXOSC, B7QKD1_IXOSC, B7QMI1_IXOSC, B7QNG3_IXOSC
Mannose type O-glycan biosynthesis: B7P3T9_IXOSC, B7P5I7_IXOSC, B7P7M1_IXOSC, B7P9J4_IXOSC, B7PCS0_IXOSC, B7PH85_IXOSC, B7PHJ6_IXOSC, B7PHJ7_IXOSC, B7PXV0_IXOSC, B7PZ28_IXOSC, B7Q417_IXOSC, B7Q4Z9_IXOSC, B7QCK7_IXOSC, B7QFX8_IXOSC, B7QMI1_IXOSC
Glycosyl-transferase for dystroglycan: B7P3T9_IXOSC, B7P5I7_IXOSC, B7P9J4_IXOSC, B7PHJ7_IXOSC, B7Q417_IXOSC
Glycosyltransferase 39-like, and GNT-I family: B7P7M1_IXOSC, B7PCS0_IXOSC, B7PH85_IXOSC, B7PZ28_IXOSC, B7QMI1_IXOSC
peptide-O-fucosyltransferase activity, and Glycosyltransferase 61: B7P570_IXOSC, B7P5D1_IXOSC, B7QA71_IXOSC, B7QE90_IXOSC, B7QKD1_IXOSC, B7QNG3_IXOSC
Mixed, incl. Peptidyl-glutamine modification, and TraB/PrgY/GumN family: B7P0U3_IXOSC, B7P9U3_IXOSC, B7PPW1_IXOSC, B7Q087_IXOSC, B7Q4N0_IXOSC, B7QDL3_IXOSC
Catalytic activity, acting on a glycoprotein, and Mannosyl-oligosaccharide mannosidase activity: B7P396_IXOSC, B7P3A0_IXOSC, B7PBV4_IXOSC, B7PCG4_IXOSC, B7PCI7_IXOSC, B7PE32_IXOSC, B7PF17_IXOSC, B7PF60_IXOSC, B7PIS7_IXOSC, B7PK49_IXOSC, B7PLS1_IXOSC, B7PMQ4_IXOSC, B7PZ37_IXOSC, B7Q1H0_IXOSC, B7Q250_IXOSC, B7Q2B4_IXOSC, B7Q656_IXOSC, B7QA35_IXOSC, B7QB86_IXOSC, B7QCL8_IXOSC, B7QD86_IXOSC, B7QI47_IXOSC, B7QJP5_IXOSC, B7QKW4_IXOSC, B7QN29_IXOSC
Catalytic activity, acting on a glycoprotein, and Mannosyl-oligosaccharide mannosidase activity: B7P396_IXOSC, B7P3A0_IXOSC, B7PBV4_IXOSC, B7PCG4_IXOSC, B7PCI7_IXOSC, B7PE32_IXOSC, B7PF17_IXOSC, B7PF60_IXOSC, B7PIS7_IXOSC, B7PZ37_IXOSC, B7Q1H0_IXOSC, B7Q250_IXOSC, B7Q656_IXOSC, B7QA35_IXOSC, B7QB86_IXOSC, B7QCL8_IXOSC, B7QD86_IXOSC, B7QI47_IXOSC, B7QJP5_IXOSC, B7QKW4_IXOSC
Catalytic activity, acting on a glycoprotein: B7P396_IXOSC, B7P3A0_IXOSC, B7PBV4_IXOSC, B7PCG4_IXOSC, B7PE32_IXOSC, B7PF60_IXOSC, B7Q1H0_IXOSC, B7Q656_IXOSC, B7QI47_IXOSC, B7QKW4_IXOSC
Glycosyl transferase, family 17, and N-acetylglucosaminyltransferase II: B7P3A0_IXOSC, B7Q1H0_IXOSC, B7Q656_IXOSC, B7QI47_IXOSC, B7QKW4_IXOSC
N-glycan trimming and elongation in the cis-Golgi, and Mannosyl-oligosaccharide mannosidase activity: B7PF17_IXOSC, B7PZ37_IXOSC, B7QB86_IXOSC, B7QCL8_IXOSC, B7QD86_IXOSC
Mixed, incl. Proteoglycan biosynthetic process, and EamA domain: B7P1I7_IXOSC, B7P1J4_IXOSC, B7P228_IXOSC, B7P421_IXOSC, B7P5A4_IXOSC, B7P5G5_IXOSC, B7P695_IXOSC, B7P6T4_IXOSC, B7P728_IXOSC, B7P974_IXOSC, B7PA66_IXOSC, B7PAE9_IXOSC, B7PAH9_IXOSC, B7PAN2_IXOSC, B7PCA8_IXOSC, B7PCB8_IXOSC, B7PCN4_IXOSC, B7PD55_IXOSC, B7PDK4_IXOSC, B7PFH8_IXOSC, B7PFJ6_IXOSC, B7PGB3_IXOSC, B7PIB0_IXOSC, B7PJC6_IXOSC, B7PKE6_IXOSC, B7PKR0_IXOSC, B7PL23_IXOSC, B7PP95_IXOSC, B7PPL6_IXOSC, B7PRN4_IXOSC, B7PRT4_IXOSC, B7PRU3_IXOSC, B7PTI6_IXOSC, B7PUS4_IXOSC, B7PW72_IXOSC, B7PYQ5_IXOSC, B7Q0Z6_IXOSC, B7Q1G5_IXOSC, B7Q2Y7_IXOSC, B7Q4B5_IXOSC, B7Q5F7_IXOSC, B7Q651_IXOSC, B7Q691_IXOSC, B7Q692_IXOSC, B7Q694_IXOSC, B7Q6I3_IXOSC, B7Q8L9_IXOSC, B7QC12_IXOSC, B7QC34_IXOSC, B7QCT4_IXOSC, B7QCU1_IXOSC, B7QCZ7_IXOSC, B7QD89_IXOSC, B7QDV6_IXOSC, B7QF91_IXOSC, B7QII1_IXOSC, B7QII2_IXOSC, B7QMA1_IXOSC, B7QP20_IXOSC
Proteoglycan biosynthetic process, and Chondroitin sulfate biosynthesis: B7P1I7_IXOSC, B7P228_IXOSC, B7P421_IXOSC, B7P5A4_IXOSC, B7P6T4_IXOSC, B7P728_IXOSC, B7P974_IXOSC, B7PAE9_IXOSC, B7PAN2_IXOSC, B7PCA8_IXOSC, B7PCN4_IXOSC, B7PFH8_IXOSC, B7PFJ6_IXOSC, B7PJC6_IXOSC, B7PKE6_IXOSC, B7PL23_IXOSC, B7PP95_IXOSC, B7PRN4_IXOSC, B7PRT4_IXOSC, B7PRU3_IXOSC, B7PTI6_IXOSC, B7PW72_IXOSC, B7PYQ5_IXOSC, B7Q1G5_IXOSC, B7Q2Y7_IXOSC, B7Q651_IXOSC, B7Q691_IXOSC, B7Q692_IXOSC, B7Q694_IXOSC, B7Q6I3_IXOSC, B7Q8L9_IXOSC, B7QCT4_IXOSC, B7QCU1_IXOSC, B7QCZ7_IXOSC, B7QF91_IXOSC, B7QII1_IXOSC, B7QII2_IXOSC, B7QP20_IXOSC
Proteoglycan biosynthetic process, and Proteoglycan: B7P1I7_IXOSC, B7P421_IXOSC, B7P6T4_IXOSC, B7P728_IXOSC, B7P974_IXOSC, B7PAE9_IXOSC, B7PAN2_IXOSC, B7PFH8_IXOSC, B7PFJ6_IXOSC, B7PJC6_IXOSC, B7PKE6_IXOSC, B7PL23_IXOSC, B7PP95_IXOSC, B7PRN4_IXOSC, B7PRT4_IXOSC, B7PRU3_IXOSC, B7PTI6_IXOSC, B7PW72_IXOSC, B7PYQ5_IXOSC, B7Q1G5_IXOSC, B7Q2Y7_IXOSC, B7Q691_IXOSC, B7Q692_IXOSC, B7Q694_IXOSC, B7Q6I3_IXOSC, B7Q8L9_IXOSC, B7QCT4_IXOSC, B7QCU1_IXOSC, B7QCZ7_IXOSC, B7QII1_IXOSC, B7QII2_IXOSC, B7QP20_IXOSC
Proteoglycan biosynthetic process, and Proteoglycan: B7P1I7_IXOSC, B7P421_IXOSC, B7P6T4_IXOSC, B7P728_IXOSC, B7PAN2_IXOSC, B7PFH8_IXOSC, B7PFJ6_IXOSC, B7PJC6_IXOSC, B7PKE6_IXOSC, B7PL23_IXOSC, B7PP95_IXOSC, B7PRN4_IXOSC, B7PRT4_IXOSC, B7PRU3_IXOSC, B7PTI6_IXOSC, B7PYQ5_IXOSC, B7Q2Y7_IXOSC, B7Q691_IXOSC, B7Q692_IXOSC, B7Q694_IXOSC, B7Q6I3_IXOSC, B7QCT4_IXOSC, B7QCU1_IXOSC, B7QCZ7_IXOSC, B7QII1_IXOSC, B7QII2_IXOSC, B7QP20_IXOSC
HS-GAG biosynthesis, and Glycosaminoglycan biosynthesis - chondroitin sulfate / dermatan sulfate: B7P1I7_IXOSC, B7P421_IXOSC, B7P6T4_IXOSC, B7PAN2_IXOSC, B7PFJ6_IXOSC, B7PJC6_IXOSC, B7PL23_IXOSC, B7PP95_IXOSC, B7PRN4_IXOSC, B7PRT4_IXOSC, B7PRU3_IXOSC, B7PYQ5_IXOSC, B7Q2Y7_IXOSC, B7Q691_IXOSC, B7Q692_IXOSC, B7Q694_IXOSC, B7QCT4_IXOSC, B7QCU1_IXOSC, B7QCZ7_IXOSC, B7QII1_IXOSC, B7QII2_IXOSC, B7QP20_IXOSC
HS-GAG biosynthesis: B7P1I7_IXOSC, B7P421_IXOSC, B7P6T4_IXOSC, B7PAN2_IXOSC, B7PJC6_IXOSC, B7PL23_IXOSC, B7PP95_IXOSC, B7PRN4_IXOSC, B7PRT4_IXOSC, B7PRU3_IXOSC, B7PYQ5_IXOSC, B7Q691_IXOSC, B7Q692_IXOSC, B7Q694_IXOSC, B7QII1_IXOSC, B7QII2_IXOSC
HS-GAG biosynthesis: B7P421_IXOSC, B7P6T4_IXOSC, B7PAN2_IXOSC, B7PJC6_IXOSC, B7PL23_IXOSC, B7PP95_IXOSC, B7PRN4_IXOSC, B7PRT4_IXOSC, B7PRU3_IXOSC, B7PYQ5_IXOSC, B7QII2_IXOSC
HS-GAG biosynthesis: B7P6T4_IXOSC, B7PJC6_IXOSC, B7PRN4_IXOSC, B7PRT4_IXOSC, B7PYQ5_IXOSC, B7QII2_IXOSC
Mixed, incl. THADA/TRM732, DUF2428, and G1 to G0 transition: B7PEF9_IXOSC, B7PMY2_IXOSC, B7PMY3_IXOSC, B7PZV6_IXOSC, B7PZV7_IXOSC
Glycosaminoglycan biosynthesis - chondroitin sulfate / dermatan sulfate: B7PFJ6_IXOSC, B7Q2Y7_IXOSC, B7QCT4_IXOSC, B7QCU1_IXOSC, B7QCZ7_IXOSC, B7QP20_IXOSC
Mixed, incl. Saf4/Yju2 protein, and Cwf19-like protein: B7P974_IXOSC, B7PAE9_IXOSC, B7PW72_IXOSC, B7Q1G5_IXOSC, B7Q8L9_IXOSC
